Pathway: Steroid degradation - Pseudomonas izuensis
KEGG pathway piz00984
Organism: Pseudomonas izuensis (Prokaryotes > Bacteria > other Gammaproteobacteria > Pseudomonas)
Genes are placed on KEGG's reference pathway by orthology. The organism may not use every step.
Class: Metabolism > Xenobiotics biodegradation and metabolism

Reactions:
  Androstenedione => Androsta-1,4-diene-3,17-dione. Androstenedione + Acceptor <=> Androsta-1,4-diene-3,17-dione + Reduced acceptor (R09884, EC 1.3.99.4). Catalysed by 3-oxosteroid 1-dehydrogenase: LAB08_R40830, LAB08_R28000.
  Androsta-1,4-diene-3,17-dione => 9alpha-Hydroxyandrosta-1,4-diene-3,17-dione. Androsta-1,4-diene-3,17-dione + 2 Reduced ferredoxin + 2 H+ + Oxygen <=> 9alpha-Hydroxyandrosta-1,4-diene-3,17-dione + 2 Oxidized ferredoxin + H2O (R09860, EC 1.14.15.30). Catalysed by 3-ketosteroid 9alpha-monooxygenase subunit A: LAB08_R40910; 3-ketosteroid 9alpha-monooxygenase subunit B: LAB08_R40790.
  3-Hydroxy-9,10-secoandrosta-1,3,5(10)-triene-9,17-dione => 3,4-Dihydroxy-9,10-secoandrosta-1,3,5(10)-triene-9,17-dione. 3-Hydroxy-9,10-secoandrosta-1,3,5(10)-triene-9,17-dione + Reduced FMN + Oxygen <=> 3,4-Dihydroxy-9,10-secoandrosta-1,3,5(10)-triene-9,17-dione + FMN + H2O (R09819, EC 1.14.14.12). Catalysed by 3-hydroxy-9,10-secoandrosta-1,3,5(10)-triene-9,17-dione monooxygenase: LAB08_R28720, LAB08_R40750; 3-hydroxy-9,10-secoandrosta-1,3,5(10)-triene-9,17-dione monooxygenase reductase component: LAB08_R34800.
  3,4-Dihydroxy-9,10-secoandrosta-1,3,5(10)-triene-9,17-dione => 3-Hydroxy-5,9,17-trioxo-4,5:9,10-disecoandrosta-1(10),2-dien-4-oate. 3,4-Dihydroxy-9,10-secoandrosta-1,3,5(10)-triene-9,17-dione + Oxygen <=> 3-Hydroxy-5,9,17-trioxo-4,5:9,10-disecoandrosta-1(10),2-dien-4-oate (R04597, EC 1.13.11.25). Catalysed by 3,4-dihydroxy-9,10-secoandrosta-1,3,5(10)-triene-9,17-dione 4,5-dioxygenase: LAB08_R40730.
  3-Hydroxy-5,9,17-trioxo-4,5:9,10-disecoandrosta-1(10),2-dien-4-oate => 3-[(3aS,4S,7aS)-7a-Methyl-1,5-dioxo-octahydro-1H-inden-4-yl]propanoate. 3-Hydroxy-5,9,17-trioxo-4,5:9,10-disecoandrosta-1(10),2-dien-4-oate + H2O <=> 3-[(3aS,4S,7aS)-7a-Methyl-1,5-dioxo-octahydro-1H-inden-4-yl]propanoate + (2Z,4Z)-2-Hydroxyhexa-2,4-dienoate (R09883, EC 3.7.1.17). Catalysed by 4,5:9,10-diseco-3-hydroxy-5,9,17-trioxoandrosta-1(10),2-diene-4-oate hydrolase: LAB08_R40980.
  3-[(3aS,4S,7aS)-7a-Methyl-1,5-dioxo-octahydro-1H-inden-4-yl]propanoate => 3-[(3aS,4S,7aS)-7a-Methyl-1,5-dioxo-octahydro-1H-inden-4-yl]propanoyl-CoA. ATP + 3-[(3aS,4S,7aS)-7a-Methyl-1,5-dioxo-octahydro-1H-inden-4-yl]propanoate + CoA <=> AMP + Diphosphate + 3-[(3aS,4S,7aS)-7a-Methyl-1,5-dioxo-octahydro-1H-inden-4-yl]propanoyl-CoA (R10769, EC 6.2.1.41). Catalysed by HIP---CoA ligase: LAB08_R40810.
  Testosterone => Androstenedione. Testosterone + NAD+ <=> Androstenedione + NADH + H+ (R01836, EC 1.1.1.51). Catalysed by 3(or 17)beta-hydroxysteroid dehydrogenase: LAB08_R40780.
  Testosterone => Androstenedione. Testosterone + NADP+ <=> Androstenedione + NADPH + H+ (R01838, EC 1.1.1.51). Catalysed by 3(or 17)beta-hydroxysteroid dehydrogenase: LAB08_R40780.
  Epiandrosterone => 5alpha-Androstane-3,17-dione. Epiandrosterone + NAD+ <=> 5alpha-Androstane-3,17-dione + NADH + H+ (R09956, EC 1.1.1.51). Catalysed by 3(or 17)beta-hydroxysteroid dehydrogenase: LAB08_R40780.
  5alpha-Androstane-3,17-dione => Androstenedione. 5alpha-Androstane-3,17-dione + Acceptor <=> Androstenedione + Reduced acceptor (R01834, EC 1.3.99.5). Catalysed by 3-oxo-5alpha-steroid 4-dehydrogenase: LAB08_R40770.
  Dehydroepiandrosterone => 5-Androstene-3,17-dione. Dehydroepiandrosterone + NAD+ <=> 5-Androstene-3,17-dione + NADH + H+ (R09957, EC 1.1.1.51). Catalysed by 3(or 17)beta-hydroxysteroid dehydrogenase: LAB08_R40780.
  5-Androstene-3,17-dione <=> Androstenedione (R09955, EC 5.3.3.1). Catalysed by steroid Delta-isomerase: LAB08_R41010.
